Organism: Thermovirga lienii DSM 17291, genome GCF_000233775.1 (Synergistota); 2 of 33 orthologous groups of one pathway present.

- Rpl7Ae, Ribosomal protein L7Ae (RNA K-turn-binding protein) (COG1358): TLIE_RS03285 (WP_041445733.1, 84 aa)
- RPL14A, Ribosomal protein L14E/L6E/L27E (COG2163): TLIE_RS03430 (WP_244406346.1, 99 aa)
Not found in this genome: RPP1A (COG2058), RPL13 (COG4352), RPL15A (COG1632), RPL18A (COG1727), RPL19A (COG2147), RPL20A (COG2157), RPL21A (COG2139), RPL24A (COG2075), RPL30E (COG1911), RPL31A (COG2097), Rpl32e (COG1717), RPL34A (COG2174), Rpl35A (COG2451), RPL43A (COG1997), RPL37A (COG2126), RPL39 (COG2167), RPL40A (COG1552), RPL42A (COG1631), RPS3A (COG1890), RPS4A (COG1471), RPS6A (COG2125), RPS8A (COG2007), RPS17A (COG1383), RPS19A (COG2238), RPS24A (COG2004), RPS25 (COG4901), RPS26B (COG4830), RPS27ae (COG1998), RPS27A (COG2051), RPS28A (COG2053), RPS30 (COG4919)

Pathway or system: Archaeal ribosomal proteins.
